Organism: Stachybotrys chlorohalonatus IBT 40285. Proteins placed by automatic annotation (unreviewed entries).

Member: mannose-6-phosphate isomerase (EC 5.3.1.8). Genes: S40285_04394 (A0A084QG64)
  D-mannose 6-phosphate = D-fructose 6-phosphate [RHEA:12356]
Other members. Genes: S40285_08065 (A0A084Q8F7), S40285_08870 (A0A084QB97), S40285_05896 (A0A084QGK7), S40285_09445 (A0A084QUG5), S40285_09035 (A0A084QV61), S40285_08561 (A0A084QZK0), S40285_09413 (A0A084R055), S40285_09589 (A0A084R0Z4), S40285_04405 (A0A084R1X9), S40285_08954 (A0A084R2Y3)

Pathway: xylan degradation (glycan degradation) in Stachybotrys chlorohalonatus IBT 40285.
